Protein lipoylation via endogenous pathway in Gossypium gossypioides

Class: Protein modification. Proteins placed by automatic annotation (unreviewed entries).

Sub-pathway: protein N(6)-(lipoyl)lysine from octanoyl-[acyl-carrier-protein]
Step 2 of 2: lipoyl synthase (EC 2.8.1.8). Genes: Gogos_000542 (A0A7J9CT02)
  [[Fe-S] cluster scaffold protein carrying a second [4Fe-4S](2+) cluster] + N(6)-octanoyl-L-lysyl-[protein] + 2 oxidized [2Fe-2S]-[ferredoxin] + 2 S-adenosyl-L-methionine + 4 H(+) = [[Fe-S] cluster scaffold protein] + N(6)-[(R)-dihydrolipoyl]-L-lysyl-[protein] + 4 Fe(3+) + 2 hydrogen sulfide + 2 5'-deoxyadenosine + 2 L-methionine + 2 reduced [2Fe-2S]-[ferredoxin] [RHEA:16585]

Not placed at a step:
Other members. Genes: Gogos_008367 (A0A7J9CBL6), Gogos_001500 (A0A7J9CWQ6)
